One subsystem of EMBL GEMs Thermus filiformis ATCC 43280, a genome-scale metabolic model of Thermus filiformis ATCC 43280: 45 reactions and 34 genes.
The model file names no subsystems; reactions are grouped by the subsystem or pathway that their identifiers have in BiGG, VMH, KEGG or MetaCyc, so a group may be only a fragment of its pathway.

1. 3  AMP transport inout via proton symport
   3'-AMP [extracellular space] + H+ [extracellular space] <-> H+ [cytosol] + 3'-AMP [cytosol]

2. 3  CMP transport in via proton symport
   3'-cmp [extracellular space] + H+ [extracellular space] <-> H+ [cytosol] + 3'-cmp [cytosol]

3. Guanosine 3  phsophate transport inout via proton symport
   3'-GMP [extracellular space] + H+ [extracellular space] <-> H+ [cytosol] + 3'-GMP [cytosol]

4. 3  UMP transport in via proton symport
   3'-UMP [extracellular space] + H+ [extracellular space] <-> H+ [cytosol] + 3'-UMP [cytosol]

5. Calcium efflux  via ABC system, EC 3.6.3, 3.6.3.8
   ATP [cytosol] + Calcium [cytosol] + H2O [cytosol] -> ADP [cytosol] + H+ [cytosol] + Phosphate [cytosol] + Calcium [extracellular space]
   Genes: WP_038067712.1

6. Copper export via ATPase, EC 3.6.3.4
   ATP [cytosol] + Cu2+ [cytosol] + H2O [cytosol] -> ADP [cytosol] + H+ [cytosol] + Phosphate [cytosol] + Cu2+ [extracellular space]
   Genes: WP_082077939.1

7. Cys Gly transport in via symport
   Cys-Gly [extracellular space] + H+ [extracellular space] -> Cys-Gly [cytosol] + H+ [cytosol]

8. D-alanine transport via proton symport
   D-Alanine [extracellular space] + H+ [extracellular space] <-> D-Alanine [cytosol] + H+ [cytosol]
   Genes: WP_038062016.1

9. Dodecanoate transport via proton symport
   Dodecanoate (n-C12:0) [periplasm] + H+ [periplasm] -> Dodecanoate (n-C12:0) [cytosol] + H+ [cytosol]

10. Dextrin transport in via proton symport
   H+ [extracellular space] + Dextrin [extracellular space] -> H+ [cytosol] + Dextrin [cytosol]

11. D-serine transport via proton symport
   H+ [extracellular space] + D-Serine [extracellular space] <-> H+ [cytosol] + D-Serine [cytosol]
   Genes: WP_038062016.1

12. Iron (II) transport via ABC system
   ATP [cytosol] + H2O [cytosol] + Fe2+ [extracellular space] -> ADP [cytosol] + Fe2+ [cytosol] + H+ [cytosol] + Phosphate [cytosol]
   Genes: WP_038063604.1

13. Iron (III) transport via ABC system, EC 3.6.3.30
   ATP [cytosol] + H2O [cytosol] + Fe3+ [extracellular space] -> ADP [cytosol] + Fe3+ [cytosol] + H+ [cytosol] + Phosphate [cytosol]
   Genes: WP_038063536.1 and WP_038065448.1 and WP_038066549.1

14. Glucose-6-phosphate transport via phosphate antiport
   2 Phosphate [cytosol] + D-Glucose 6-phosphate [extracellular space] -> D-Glucose 6-phosphate [cytosol] + 2 Phosphate [extracellular space]

15. D-galactose transport via ABC system, EC 3.6.3.17
   ATP [cytosol] + H2O [cytosol] + D-Galactose [extracellular space] -> ADP [cytosol] + D-Galactose [cytosol] + H+ [cytosol] + Phosphate [cytosol]
   Genes: WP_038064125.1 and WP_038064126.1 and WP_038064127.1

16. Galactitol transport via PEP:Pyr PTS
   Phosphoenolpyruvate [cytosol] + Galactitol [extracellular space] -> Galactitol 1-phosphate [cytosol] + Pyruvate [cytosol]

17. D-glucose transport via ABC system, EC 3.6.3.17
   ATP [cytosol] + H2O [cytosol] + D-Glucose [extracellular space] -> ADP [cytosol] + D-Glucose [cytosol] + H+ [cytosol] + Phosphate [cytosol]
   Genes: (WP_038060557.1 and WP_038060560.1 and WP_038060656.1) or (WP_038064125.1 and WP_038064126.1 and WP_038064127.1)

18. D-glucuronate transport via proton symport, reversible
   D-Glucuronate [extracellular space] + H+ [extracellular space] <-> D-Glucuronate [cytosol] + H+ [cytosol]

19. Sn-Glycerol 3-phosphate transport via ABC system, EC 3.6.3.20
   ATP [cytosol] + H2O [cytosol] + Glycerol 3-phosphate [extracellular space] -> ADP [cytosol] + Glycerol 3-phosphate [cytosol] + H+ [cytosol] + Phosphate [cytosol]
   Genes: WP_038060843.1 and WP_038062285.1 and WP_038062883.1

20. Glycerol transport via uniport (facilitated diffusion)
   Glycerol [extracellular space] -> Glycerol [cytosol]
   Genes: WP_038064355.1

21. Hexadecanoate transport via proton symport
   H+ [periplasm] + Hexadecanoate (n-C16:0) [periplasm] -> H+ [cytosol] + Hexadecanoate (n-C16:0) [cytosol]
   Genes: WP_045246427.1

22. Mercury transport
   Hg2+ [extracellular space] <-> Hg2+ [cytosol]

23. Indoleacetaldehyde transport  extracellular
   Indole 3 acetaldehyde [cytosol] <-> Indole 3 acetaldehyde [extracellular space]

24. Isethionate transport via ABC system
   ATP [cytosol] + H2O [cytosol] + Isethionate [extracellular space] -> ADP [cytosol] + H+ [cytosol] + Phosphate [cytosol] + Isethionate [cytosol]

25. Maltose transport via ABC system, EC 3.6.3.19
   ATP [cytosol] + H2O [cytosol] + Maltose [extracellular space] -> ADP [cytosol] + H+ [cytosol] + Maltose [cytosol] + Phosphate [cytosol]
   Genes: (WP_038060557.1 and WP_038060560.1 and WP_038060656.1) or (WP_038064125.1 and WP_038064126.1 and WP_038064127.1)

26. MALTHPabc
   ATP [cytosol] + H2O [cytosol] + Maltoheptaose [extracellular space] -> ADP [cytosol] + H+ [cytosol] + Maltoheptaose [cytosol] + Phosphate [cytosol]
   Genes: WP_038060557.1 and WP_038060560.1 and WP_038060656.1

27. Maltotriose transport via ABC system, EC 3.6.3
   ATP [cytosol] + H2O [cytosol] + Maltotriose [extracellular space] -> ADP [cytosol] + H+ [cytosol] + Maltotriose [cytosol] + Phosphate [cytosol]
   Genes: WP_038064125.1 and WP_038064126.1 and WP_038064127.1

28. Melibiose transport via ABC system (import)
   ATP [cytosol] + H2O [cytosol] + Melibiose [extracellular space] -> ADP [cytosol] + H+ [cytosol] + Melibiose [cytosol] + Phosphate [cytosol]
   Genes: WP_038064125.1 and WP_038064126.1 and WP_038064127.1

29. Magnesium transport in/out via permease (no H+)
   Magnesium [extracellular space] -> Magnesium [cytosol]
   Genes: WP_038066150.1

30. Manganese transport via ABC system, EC 3.6.3.35
   ATP [cytosol] + H2O [cytosol] + Mn2+ [extracellular space] -> ADP [cytosol] + H+ [cytosol] + Mn2+ [cytosol] + Phosphate [cytosol]
   Genes: WP_038065422.1 and WP_038065425.1 and WP_038066555.1

31. Manganese transport in via proton symport
   H+ [extracellular space] + Mn2+ [extracellular space] -> H+ [cytosol] + Mn2+ [cytosol]
   Genes: WP_038063849.1

32. Nickel transport via ABC system, EC 3.6.3.24
   ATP [cytosol] + H2O [cytosol] + Nickel [extracellular space] -> ADP [cytosol] + H+ [cytosol] + Nickel [cytosol] + Phosphate [cytosol]
   Genes: WP_038065334.1

33. Nitrate transport in via nitrite antiport
   Nitrite [cytosol] + Nitrate [extracellular space] -> Nitrate [cytosol] + Nitrite [extracellular space]
   Genes: WP_038060566.1

34. Octadecanoate transport via proton symport
   H+ [periplasm] + Octadecanoate (n-C18:0) [periplasm] -> H+ [cytosol] + Octadecanoate (n-C18:0) [cytosol]

35. PACt2r
   H+ [extracellular space] + Phenylacetic acid [extracellular space] <-> H+ [cytosol] + Phenylacetic acid [cytosol]

36. Phosphate transport via ABC system, EC 3.6.3.27
   ATP [cytosol] + H2O [cytosol] + Phosphate [extracellular space] -> ADP [cytosol] + H+ [cytosol] + 2 Phosphate [cytosol]
   Genes: WP_038066207.1

37. Phosphate transport in/out via three Na+ symporter
   3 Sodium [extracellular space] + Phosphate [extracellular space] -> 3 Sodium [cytosol] + Phosphate [cytosol]
   Genes: WP_038064514.1

38. O Phospho L serine transport in via proton symport
   H+ [extracellular space] + O-Phospho-L-serine [extracellular space] <-> H+ [cytosol] + O-Phospho-L-serine [cytosol]

39. Putrescine transport via ABC system, EC 3.6.3.31
   ATP [cytosol] + H2O [cytosol] + Putrescine [extracellular space] -> ADP [cytosol] + H+ [cytosol] + Phosphate [cytosol] + Putrescine [cytosol]
   Genes: WP_038061937.1 and WP_038066979.1 and WP_038066980.1 and WP_038066983.1

40. D-ribose transport via ABC system, EC 3.6.3.17
   ATP [cytosol] + H2O [cytosol] + D-Ribose [extracellular space] -> ADP [cytosol] + H+ [cytosol] + Phosphate [cytosol] + D-Ribose [cytosol]
   Genes: WP_038060557.1 and WP_038060560.1 and WP_038060656.1

41. Spermidine transport via ABC system, EC 3.6.3.31
   ATP [cytosol] + H2O [cytosol] + Spermidine [extracellular space] -> ADP [cytosol] + H+ [cytosol] + Phosphate [cytosol] + Spermidine [cytosol]
   Genes: WP_038061937.1 and WP_038066979.1 and WP_038066980.1 and WP_038066983.1

42. Sulfur diffusion
   Sulfur [extracellular space] <-> Sulfur [cytosol]
   Genes: none (spontaneous)

43. Trehalose  transport via ABC system
   ATP [cytosol] + H2O [cytosol] + Trehalose [extracellular space] -> ADP [cytosol] + H+ [cytosol] + Phosphate [cytosol] + Trehalose [cytosol]
   Genes: WP_038060557.1 and WP_038060560.1 and WP_038060656.1

44. D-xylose transport via ABC system
   ATP [cytosol] + H2O [cytosol] + D-Xylose [extracellular space] -> ADP [cytosol] + H+ [cytosol] + Phosphate [cytosol] + D-Xylose [cytosol]
   Genes: (WP_038060557.1 and WP_038060560.1 and WP_038060656.1) or (WP_038062356.1 and WP_038062359.1 and WP_038064062.1)

45. Zinc transport via ABC system, EC 3.6.3.5
   ATP [cytosol] + H2O [cytosol] + Zinc [extracellular space] -> ADP [cytosol] + H+ [cytosol] + Phosphate [cytosol] + Zinc [cytosol]
   Genes: WP_038065422.1 and WP_038065425.1 and WP_038066555.1

Genes: WP_038067712.1, WP_082077939.1, WP_038062016.1, WP_038063604.1, WP_038063536.1, WP_038065448.1, WP_038066549.1, WP_038064125.1, WP_038064126.1, WP_038064127.1, WP_038060557.1, WP_038060560.1, WP_038060656.1, WP_038060843.1, WP_038062285.1, WP_038062883.1, WP_038064355.1, WP_045246427.1, WP_038066150.1, WP_038065422.1, WP_038065425.1, WP_038066555.1, WP_038063849.1, WP_038065334.1, WP_038060566.1, WP_038066207.1, WP_038064514.1, WP_038061937.1, WP_038066979.1, WP_038066980.1, WP_038066983.1, WP_038062356.1, WP_038062359.1, WP_038064062.1

Subsystem: Transport